Target: Sema3c
Organism: Mus musculus (translated from human by orthology)
Evidence: text mining, prediction, high-throughput screens or automatic expansion of pathway diagrams; not curated as such by hand
Identifier: Q62181
Protein name: Semaphorin-3C

Text-mined or predicted regulation:
- Ar (Androgen receptor) regulates transcription of Sema3c [HTRIdb, ReMap, DoRothEA confidence D; PMID 20610535]
- Transcription factors without a cited paper, each regulates transcription of Sema3c: Batf, Ebf1, Ep300, Mef2c [ENCODE-distal]; Cdx2, Esr2, Esrra, Fosl1, Fosl2, Foxa2, Foxm1, Foxo1, Hif1a, Hnf1b, Jund, Klf3, Lhx2, Mafk, Ncoa1, Nfic, Nr1h2, Nr2f2, Nr5a2, Onecut1, Otx2, Pgr, Pou4f2, Prox1, Rela, Runx2, Smad3, Spib, Tcf12, Tcf4, Tcf7l2, Tead4, Twist1, Vdr, Zfp217, Zfp273, Zfp457, Zfp58, Zfp595, Zfp708, Zfp738, Zfp85, Znf728, Znf750 [ReMap, DoRothEA confidence D]; Cebpa, Ctcf, E2f1, E2f4, Egr1, Prdm14, Spi1, Stat1, Tal1, Tfap2c, Tp53 [PAZAR, DoRothEA confidence D]; Cebpb, Hoxb13 [JASPAR, ReMap, DoRothEA confidence C]; Fos, Foxa1, Gata2, Gata3, Sox2 [PAZAR, ReMap, DoRothEA confidence B]; Foxp1, Mitf [ARACNe-GTEx, PAZAR, DoRothEA confidence D]; Hnf4a [JASPAR, PAZAR, DoRothEA confidence C]; Mef2a [ENCODE-distal, ReMap, DoRothEA confidence D]; Nr3c1 [ARACNe-GTEx, ReMap, DoRothEA confidence C]; Pax6 [HOCOMOCO, JASPAR, ReMap, DoRothEA confidence C]; Rad21 [ENCODE-proximal]